A KEGG organism pathway
Organism: Streptococcus nasisuis ZY1909104
Projected from a reference pathway through KEGG orthologs, so not all of it need apply to this organism.
Only part of this genome's gene assignments is listed here.

Reactions:
* Glycerone phosphate => D-Glyceraldehyde 3-phosphate. D-Glyceraldehyde 3-phosphate <=> Glycerone phosphate (R01015, EC 5.3.1.1). Catalysed by triosephosphate isomerase (TIM): tpiA (AB1F57_03615).

This pathway is Inositol phosphate metabolism - Streptococcus nasisuis ZY1909104.
KEGG pathway snas00562
Class: Metabolism > Carbohydrate metabolism
